Phospholipid metabolism in Pseudomonas kairouanensis

Class: Lipid metabolism. Proteins placed by automatic annotation (unreviewed entries).

Member: acyl phosphate:glycerol-3-phosphate acyltransferase (EC 2.3.1.275). Genes: plsY (DYL59_10135, A0A4Z0ATE0)
  an acyl phosphate + sn-glycerol 3-phosphate = a 1-acyl-sn-glycero-3-phosphate + phosphate [RHEA:34075]
Member: phosphate acyltransferase (EC 2.3.1.274). Genes: plsX (DYL59_28725, A0A4Z0ADM4)
  a fatty acyl-[ACP] + phosphate = an acyl phosphate + holo-[ACP] [RHEA:42292]
